Photosynthesis > photophosphorylation > ATP synthase complex > membrane CF0 subcomplex
Utricularia gibba, MapMan bin assignment (PLAZA 5.0)

Identifier: 1.1.9.1
Parent bin: Photosynthesis > photophosphorylation > ATP synthase complex
Child terms with annotated genes: Photosynthesis > photophosphorylation > ATP synthase complex > membrane CF0 subcomplex > subunit a (1); Photosynthesis > photophosphorylation > ATP synthase complex > membrane CF0 subcomplex > subunit b_ (1); Photosynthesis > photophosphorylation > ATP synthase complex > membrane CF0 subcomplex > subunit c (1)

Photosynthesis > photophosphorylation > ATP synthase complex > membrane CF0 subcomplex > subunit a (1):
unitig_91.g26494

Photosynthesis > photophosphorylation > ATP synthase complex > membrane CF0 subcomplex > subunit b_ (1):
unitig_32.g11115

Photosynthesis > photophosphorylation > ATP synthase complex > membrane CF0 subcomplex > subunit c (1):
unitig_91.g26493
